TGF-beta signaling pathway - Panthera leo (lion)
KEGG pathway plez04350
Organism: Panthera leo (lion) (Eukaryotes > Animals > Mammals > Carnivora)
Genes are placed on KEGG's reference pathway by orthology. The organism may not use every step.
Class: Environmental Information Processing > Signal transduction

## Interactions and regulation (reference wiring, genes placed by orthology)
Key: -> activation, -| inhibition, => induced expression, =| repressed expression, --- binding, -+- dissociation, ..> indirect effect, -/- lost interaction, ... state change.
BMP2/BMP4/BMP6 -> BMPR1A/BMPR1B/ACVR1
BMPR1A/BMPR1B/ACVR1 -> SMAD1/SMAD5/SMAD9 (phosphorylation)
BMPR1A/BMPR1B/ACVR1 --- BMPR2/ACVR2A; the complex of HJV + NEO1
INHBB -> BMPR1A/BMPR1B/ACVR1
the complex of SMAD4 + SMAD1/SMAD5/SMAD9 => HAMP
Fe3+ -> TFRC
TFRC -> the complex of TFR2 + HFE
the complex of TFR2 + HFE --- HJV
NEO1 --- HJV
RGMA/RGMB --- BMPR1A/BMPR1B/ACVR1
SMAD1/SMAD5/SMAD9 -> SMAD4
HFE --- TFR2
GREM2/GREM1 -| BMP2 group (BMP2, BMP4, BMP5, BMP6, BMP7, BMP8A, BMP8B, GDF5, GDF6, GDF7, AMH)
BMP2 group -> BMPR2/AMHR2
NBL1 -| BMP2 group
CHRD -| BMP2 group
BMP2/BMP4 -> BMPR1A/BMPR1B/ACVR1
NOG -| BMP2 group
BAMBI -| BMPR1A/BMPR1B/ACVR1
the complex of SMAD4 + SMAD1/SMAD5/SMAD9 => ID1 group (ID1, ID2, ID3, ID4)
MAPK1/MAPK3 -| SMAD1/SMAD5/SMAD9; SMAD2/SMAD3
SMAD2/SMAD3 -> SMAD4
TMEM53 -| SMAD1/SMAD5/SMAD9
LEMD3 -| SMAD1/SMAD5/SMAD9; SMAD2/SMAD3
THBS1 -| LTBP1
LTBP1 -| TGFB1/TGFB2/TGFB3
TGFB1/TGFB2/TGFB3 -> TGFBR2
TGFBR2 -> RHOA; PPP2R1B group (PPP2R1B, PPP2R1A, PPP2CB, PPP2CA)
PPP2R1B group -> RPS6KB2/RPS6KB1 (dephosphorylation)
RHOA -> ROCK1
DCN -| TGFB1/TGFB2/TGFB3
IFNG -> SMAD6 (indirect effect)
SMAD6 -| SMAD2/SMAD3; SMAD1/SMAD5/SMAD9
SMAD6 --- SMURF2/SMURF1
SMURF2/SMURF1 -| the complex of TGFBR2 + TGFBR1
TNF -> SMAD6 (indirect effect)
BAMBI -| TGFBR1
TGFBR1 -> SMAD2/SMAD3 (phosphorylation)
ZFYVE16/ZFYVE9 -+- SMAD2/SMAD3
the complex of SMAD4 + SMAD2/SMAD3 -> the complex of TFDP1 + E2F4/E2F5 + RBL1
the complex of TFDP1 + E2F4/E2F5 + RBL1 =| MYC
MYC -| 122205666 [CDKN2B]
the complex of SKP1/122210646 [SKP1] + CUL1 + RBX1 -| SMAD2/SMAD3
SKI --- the complex of NCOR1 + SKIL + HDAC2/HDAC1 + SIN3A
the complex of SKI + NCOR1 + SKIL + HDAC2/HDAC1 + SIN3A -| SMAD4
FMOD -| TGFB1/TGFB2/TGFB3
EMP3 --- TGFBR2
LRRC32/NRROS -> TGFB1/TGFB2/TGFB3 (binding/association)
TGIF1/TGIF2 -| SMAD2/SMAD3
the complex of SP1 + CREBBP/EP300 => 122205666 [CDKN2B]
FST -| INHBA group (INHBA, INHBB, INHBC, INHBE)
INHBA group -> ACVR2A/ACVR2B
INHBA group -| TGFB1/TGFB2/TGFB3; NODAL
NODAL -> ACVR2A/ACVR2B
LEFTY1/122212025 [LEFTY] -| TGFB1/TGFB2/TGFB3; NODAL
BAMBI -| ACVR1/ACVR1B
ACVR1/ACVR1B -> SMAD2/SMAD3 (phosphorylation)
ACVR1B/ACVR1C -> SMAD2/SMAD3 (phosphorylation)
the complex of SMAD4 + SMAD2/SMAD3 => PITX2

## Genes
122210646: S-phase kinase-associated protein 1 [K03094]
SKP1 (122217711): S-phase kinase-associated protein 1 [K03094]
TNF (122219685): tumor necrosis factor superfamily, member 2 [K03156]
CUL1 (122212954): cullin 1 [K03347]
PPP2R1B (122201056): serine/threonine-protein phosphatase 2A regulatory subunit A [K03456]
PPP2R1A (122209066): serine/threonine-protein phosphatase 2A regulatory subunit A [K03456]
RBX1 (122225167): E3 ubiquitin-protein ligase RBX1 [K03868; EC 2.3.2.32]
MAPK1 (122203763): mitogen-activated protein kinase 1/3 [K04371; EC 2.7.11.24]
MAPK3 (122209715): mitogen-activated protein kinase 1/3 [K04371; EC 2.7.11.24]
MYC (122211098): Myc proto-oncogene protein [K04377]
PPP2CB (122217474): serine/threonine-protein phosphatase 2A catalytic subunit [K04382; EC 3.1.3.16]
PPP2CA (122217718): serine/threonine-protein phosphatase 2A catalytic subunit [K04382; EC 3.1.3.16]
TGFBR2 (122230037): TGF-beta receptor type-2 [K04388; EC 2.7.11.30]
CREBBP (122209604): E1A/CREB-binding protein [K04498; EC 2.3.1.48]
EP300 (122225168): E1A/CREB-binding protein [K04498; EC 2.3.1.48]
SMAD2 (122203814): mothers against decapentaplegic homolog 2 [K04500]
SMAD4 (122204203): mothers against decapentaplegic homolog 4 [K04501]
RHOA (122214341): Ras homolog gene family, member A [K04513]
ROCK1 (122203376): Rho-associated protein kinase 1 [K04514; EC 2.7.11.39]
NCOR1 (122207352): nuclear receptor co-repressor 1 [K04650]
CHRD (122229922): chordin [K04657]
NOG (122206254): noggin [K04658]
DCN (122224907): decorin [K04660]
FST (122226607): follistatin [K04661]
BMP4 (122222718): bone morphogenetic protein 4 [K04662]
BMP5 (122219055): bone morphogenetic protein 5 [K04663]
GDF5 (122215615): growth differentiation factor 5 [K04664]
AMH (122213712): anti-mullerian hormone [K04665]
NODAL (122202374): nodal [K04666]
INHBA (122205864): inhibin beta A chain [K04667]
LEFTY1 (122211658): left-right determination factor [K04668]
122212025: left-right determination factor [K04668]
ACVR2A (122226099): activin receptor type-2A [K04670; EC 2.7.11.30]
BMPR2 (122226504): bone morphogenetic protein receptor type-2 [K04671; EC 2.7.11.30]
AMHR2 (122224616): anti-mullerian hormone receptor type-2 [K04672; EC 2.7.11.30]
BMPR1A (122202816): bone morphogenetic protein receptor type-1A [K04673; EC 2.7.11.30]
TGFBR1 (122205665): TGF-beta receptor type-1 [K04674; EC 2.7.11.30]
ACVR1 (122226147): activin receptor type-1 [K04675; EC 2.7.11.30]
SMAD1 (122217818): mothers against decapentaplegic homolog 1 [K04676]
SMAD6 (122221887): mothers against decapentaplegic homolog 6 [K04677]
SMURF2 (122207259): E3 ubiquitin ligase SMURF1/2 [K04678; EC 2.3.2.26]
SMURF1 (122209324): E3 ubiquitin ligase SMURF1/2 [K04678; EC 2.3.2.26]
ZFYVE16 (122222129): MAD, mothers against decapentaplegic interacting protein [K04679]
ZFYVE9 (122227238): MAD, mothers against decapentaplegic interacting protein [K04679]
ID1 (122214928): DNA-binding protein inhibitor ID1 [K04680]
RBL1 (122215578): retinoblastoma-like protein 1 [K04681]
E2F4 (122207939): transcription factor E2F4/5 [K04682]
E2F5 (122210882): transcription factor E2F4/5 [K04682]
TFDP1 (122215456): transcription factor Dp-1 [K04683]
SP1 (122224615): transcription factor Sp1 [K04684]
122205666: cyclin-dependent kinase inhibitor 2B [K04685]
PITX2 (122217948): paired-like homeodomain transcription factor 2 [K04686]
IFNG (122223669): interferon gamma [K04687]
RPS6KB2 (122199733): ribosomal protein S6 kinase beta [K04688; EC 2.7.11.1]
RPS6KB1 (122207376): ribosomal protein S6 kinase beta [K04688; EC 2.7.11.1]
HDAC2 (122220300): histone deacetylase 1/2 [K06067; EC 3.5.1.98]
HDAC1 (122226988): histone deacetylase 1/2 [K06067; EC 3.5.1.98]
TFRC (122198662): transferrin receptor [K06503]
NEO1 (122221821): neogenin [K06766]
FBN1 (122222069): fibrillin 1 [K06825]
RGMB (122223153): RGM domain family member B [K06847]
FMOD (122212174): fibromodulin [K08121]
BAMBI (122224010): BMP and activin membrane-bound inhibitor [K10162]
SIN3A (122221773): paired amphipathic helix protein Sin3a [K11644]
TGFB1 (122207606): transforming growth factor beta-1 [K13375]
TGFB2 (122211883): transforming growth factor beta-2 [K13376]
TGFB3 (122222962): transforming growth factor beta-3 [K13377]
ACVR1B (122224570): activin receptor type-1B [K13567; EC 2.7.11.30]
ACVR1C (122226144): activin receptor type-1C [K13568; EC 2.7.11.30]
BMPR1B (122218030): bone morphogenetic protein receptor type-1B [K13578; EC 2.7.11.30]
ACVR2B (122229459): activin receptor type-2B [K13596; EC 2.7.11.30]
BMP6 (122219585): bone morphogenetic protein 6 [K16620]
BMP7 (122215374): bone morphogenetic protein 7 [K16621]
BMP8A (122226226): bone morphogenetic protein 8 [K16622]
BMP8B (122227225): bone morphogenetic protein 8 [K16622]
SMAD5 (122217990): mothers against decapentaplegic homolog 5 [K16790]
SMAD9 (122229193): mothers against decapentaplegic homolog 9 [K16791]
THBS1 (122222202): thrombospondin 1 [K16857]
ID2 (122216643): DNA-binding protein inhibitor ID2 [K17693]
ID3 (122227031): DNA-binding protein inhibitor ID3 [K17694]
ID4 (122219522): DNA-binding protein inhibitor ID4 [K17695]
SKIL (122229812): Ski-like protein [K18499]
TGIF1 (122203536): homeobox protein TGIF1 [K19383]
LEMD3 (122224789): (RefSeq) inner nuclear membrane protein Man1 [K19410]
TGIF2 (122215589): homeobox protein TGIF2 [K19553]
NBL1 (122227596): neuroblastoma suppressor of tumorigenicity 1 [K19558]
LTBP1 (122216437): latent transforming growth factor beta binding protein 1 [K19559]
GDF6 (122211233): growth differentiation factor 6 [K20012]
GDF7 (122215144): growth differentiation factor 7 [K20013]
BMP2 (122215801): bone morphogenetic protein 2 [K21283]
INHBB (122228824): inhibin beta B chain [K22687]
INHBC (122223650): inhibin beta C chain [K22688]
INHBE (122223651): inhibin beta E chain [K22689]
RGMA (122221125): repulsive guidance molecule A [K23096]
HJV (122227571): hemojuvelin [K23100]
HAMP (122208265): hepcidin [K23106]
GREM2 (122211866): gremlin [K23318]
GREM1 (122222223): gremlin [K23318]
THSD4 (122221841): thrombospondin type-1 domain-containing protein 4 [K23377]
SMAD3 (122221884): mothers against decapentaplegic homolog 3 [K23605]
TFR2 (122210126): transferrin receptor protein 2 [K23910]
EMP3 (122208933): epithelial membrane protein 3 [K26257]
LRRC32 (122200722): transforming growth factor beta activator LRRC32 [K26316]
NRROS (122229685): transforming growth factor beta activator LRRC33 [K26317]
SKI (122228741): Ski oncogene [K26503]
HFE (122219358): hereditary hemochromatosis protein [K26535]
TMEM53 (122226871): transmembrane protein 53 [K28359]
